Transport, Outer Membrane Porin in Vibrio natriegens NBRC 15636 = ATCC 14048 = DSM 759 (part 1 of 2)
Subsystem of modelc (27410/27410-group-assigment-12), a genome-scale metabolic model of Vibrio natriegens NBRC 15636 = ATCC 14048 = DSM 759. It holds 232 reactions and 11 genes.
The model file names no subsystems; reactions are grouped by the subsystem or pathway that their identifiers have in BiGG, VMH, KEGG or MetaCyc, so a group may be only a fragment of its pathway.

1. (R)-Propane-1,2-diol transport via diffusion (extracellular to periplasm) (12PPDRtex)
   (R)-Propane-1,2-diol [extracellular space] ⇌ (R)-Propane-1,2-diol [periplasm]
   Genes: WP_020333911.1 or WP_020335310.1

2. (S)-Propane-1,2-diol transport via diffusion (extracellular to periplasm) (12PPDStex)
   (S)-Propane-1,2-diol [extracellular space] ⇌ (S)-Propane-1,2-diol [periplasm]
   Genes: WP_020333911.1 or WP_020335310.1

3. 23cAMP transport via diffusion (extracellular to periplasm) (23CAMPtex)
   2',3'-Cyclic AMP [extracellular space] ⇌ 2',3'-Cyclic AMP [periplasm]
   Genes: WP_020333911.1 or WP_020335310.1

4. 23cCMP transport via diffusion (extracellular to periplasm) (23CCMPtex)
   2',3'-Cyclic CMP [extracellular space] ⇌ 2',3'-Cyclic CMP [periplasm]
   Genes: WP_020333911.1 or WP_020335310.1

5. 23cGMP transport via diffusion (extracellular to periplasm) (23CGMPtex)
   2',3'-Cyclic GMP [extracellular space] ⇌ 2',3'-Cyclic GMP [periplasm]
   Genes: WP_020333911.1 or WP_020335310.1

6. 23cUMP transport via diffusion (extracellular to periplasm) (23CUMPtex)
   2',3'-Cyclic UMP [extracellular space] ⇌ 2',3'-Cyclic UMP [periplasm]
   Genes: WP_020333911.1 or WP_020335310.1

7. Dihydroxyphenylacetaldehyde transport via diffusion (extracellular to periplasm) (34dhpactex)
   3,4-Dihydroxyphenylacetaldehyde [extracellular space] ⇌ 3,4-Dihydroxyphenylacetaldehyde [periplasm]
   Genes: WP_020333911.1 or WP_020335310.1

8. 3AMP transport via diffusion (extracellular to periplasm) (3AMPtex)
   3'-AMP [extracellular space] ⇌ 3'-AMP [periplasm]
   Genes: WP_020333911.1 or WP_020335310.1

9. 3CMP transport via diffusion (extracellular to periplasm) (3CMPtex)
   3'-cmp [extracellular space] ⇌ 3'-cmp [periplasm]
   Genes: WP_020333911.1 or WP_020335310.1

10. 3GMP transport via diffusion (extracellular to periplasm) (3GMPtex)
   3'-GMP [extracellular space] ⇌ 3'-GMP [periplasm]
   Genes: WP_020333911.1 or WP_020335310.1

11. 3 hydroxyphenylacetic acid transport via diffusion extracellular to periplasm (3hoxpactex)
   3 Hydroxyphenylacetic acid [extracellular space] ⇌ 3 Hydroxyphenylacetic acid [periplasm]
   Genes: WP_020333911.1 or WP_020334970.1 or WP_020335310.1

12. 3-hydroxypropionate transport via diffusion (extracellular to periplasm) (3HPPtex)
   3-Hydroxypropanoate [extracellular space] ⇌ 3-Hydroxypropanoate [periplasm]
   Genes: WP_020333911.1 or WP_020335310.1

13. LalaDgluMdap (tripeptide) transport via diffusion (extracellular to periplasm) (3PEPTtex)
   L-alanine-D-glutamate-meso-2,6-diaminoheptanedioate [extracellular space] ⇌ L-alanine-D-glutamate-meso-2,6-diaminoheptanedioate [periplasm]
   Genes: WP_020333911.1 or WP_020335310.1

14. 3UMP transport via diffusion (extracellular to periplasm) (3UMPtex)
   3'-UMP [extracellular space] ⇌ 3'-UMP [periplasm]
   Genes: WP_020333911.1 or WP_020335310.1

15. 4-hydroxy-benzyl alcohol transport via diffusion (extracellular to periplasm) (4HBAtex)
   4-Hydroxy-benzyl alcohol [extracellular space] ⇌ 4-Hydroxy-benzyl alcohol [periplasm]
   Genes: WP_014231597.1 or WP_020335677.1

16. LalaDgluMdapDala (pentapeptide) transport via diffusion (extracellular to periplasm) (4PEPTtex)
   L-alanine-D-glutamate-meso-2,6-diaminoheptanedioate-D-alanine [extracellular space] ⇌ L-alanine-D-glutamate-meso-2,6-diaminoheptanedioate-D-alanine [periplasm]
   Genes: WP_020333911.1 or WP_020335310.1

17. 5-Dehydro-D-gluconate transport via diffusion (extracellular to periplasm) (5DGLCNtex)
   5-Dehydro-D-gluconate [extracellular space] ⇌ 5-Dehydro-D-gluconate [periplasm]
   Genes: WP_020333911.1 or WP_020335310.1

18. 4-aminobutyrate transport via diffusion (extracellular to periplasm) (ABUTtex)
   4-Aminobutanoate [extracellular space] ⇌ 4-Aminobutanoate [periplasm]
   Genes: WP_020333911.1 or WP_020335310.1

19. Acetoacetate transport via diffusion (extracellular to periplasm) (ACACtex)
   Acetoacetate [extracellular space] ⇌ Acetoacetate [periplasm]
   Genes: WP_020333911.1 or WP_020335310.1

20. Acetaldehyde transport via diffusion (extracellular to periplasm) (ACALDtex)
   Acetaldehyde [extracellular space] ⇌ Acetaldehyde [periplasm]
   Genes: WP_020333911.1 or WP_020335310.1

21. N-acetyl-D-galactosamine 1-phosphate transport via diffusion (extracellular to periplasm) (ACGAL1Ptex)
   N-Acetyl-D-galactosamine 1-phosphate [extracellular space] ⇌ N-Acetyl-D-galactosamine 1-phosphate [periplasm]
   Genes: WP_020333911.1 or WP_020335310.1

22. N-acetyl-D-glucosamine 1-phosphate transport via diffusion (extracellular to periplasm) (ACGAM1Ptex)
   N-Acetyl-D-glucosamine 1-phosphate [extracellular space] ⇌ N-Acetyl-D-glucosamine 1-phosphate [periplasm]
   Genes: WP_020333911.1 or WP_020335310.1

23. N-Acetyl-D-glucosamine transport via diffusion (extracellular to periplasm) (ACGAtex)
   N-Acetyl-D-glucosamine [extracellular space] ⇌ N-Acetyl-D-glucosamine [periplasm]
   Genes: WP_020333911.1 or WP_020335310.1

24. N-acetyl-D-mannosamine transport via diffusion (extracellular to periplasm) (ACMANAtex)
   N-Acetyl-D-mannosamine [extracellular space] ⇌ N-Acetyl-D-mannosamine [periplasm]
   Genes: WP_020333911.1 or WP_020335310.1

25. N-acetylmuramate transport via diffusion (extracellular to periplasm) (ACMUMtex)
   N-Acetylmuramate [extracellular space] → N-Acetylmuramate [periplasm]
   Genes: WP_020333911.1 or WP_020335310.1

26. O-Acetyl-L-serine transport via diffusion (extracellular to periplasm) (ACSERtex)
   O-Acetyl-L-serine [extracellular space] ⇌ O-Acetyl-L-serine [periplasm]
   Genes: WP_020333911.1 or WP_020335310.1

27. Acetate transport via diffusion (extracellular to periplasm) (ACtex)
   Acetate [extracellular space] ⇌ Acetate [periplasm]
   Genes: WP_014231597.1 or WP_020333911.1 or WP_020335310.1 or WP_020335677.1

28. Adenine transport via diffusion (extracellular to periplasm) (ADEtex)
   Adenine [extracellular space] ⇌ Adenine [periplasm]
   Genes: WP_020333911.1 or WP_020335310.1

29. Agmatine transport via diffusion (extracellular to periplasm) (AGMtex)
   Agmatine [extracellular space] ⇌ Agmatine [periplasm]
   Genes: WP_020333911.1 or WP_020335310.1

30. Alpha-ketoglutarate transport via diffusion (extracellular to periplasm) (AKGtex)
   2-Oxoglutarate [extracellular space] ⇌ 2-Oxoglutarate [periplasm]
   Genes: WP_020333911.1 or WP_020335310.1

31. D-alanyl-D-alanine (DalaDala) transport via diffusion (extracellular to periplasm) (ALAALAtex)
   D-Alanyl-D-alanine [extracellular space] ⇌ D-Alanyl-D-alanine [periplasm]
   Genes: WP_020333911.1 or WP_020335310.1

32. L-alanine transport via diffusion (extracellular to periplasm) (ALAtex)
   L-Alanine [extracellular space] ⇌ L-Alanine [periplasm]
   Genes: WP_020333911.1 or WP_020335310.1

33. Allantoin transport via diffusion (extracellular to periplasm) (ALLTNtex)
   Allantoin [extracellular space] ⇌ Allantoin [periplasm]
   Genes: WP_020333911.1 or WP_020335310.1

34. AMP transport via diffusion (extracellular to periplasm) (AMPtex)
   AMP [extracellular space] ⇌ AMP [periplasm]
   Genes: WP_020333911.1 or WP_020335310.1

35. GlcNAc-anhMurNAc transport via diffusion (extracellular to periplasm) (ANHGMtex)
   N-Acetyl-D-glucosamine(anhydrous)N-Acetylmuramic acid [extracellular space] ⇌ N-Acetyl-D-glucosamine(anhydrous)N-Acetylmuramic acid [periplasm]
   Genes: WP_020333911.1 or WP_020335310.1

36. L-arabinose transport via diffusion (extracellular to periplasm) (ARBtex)
   L-Arabinose [extracellular space] ⇌ L-Arabinose [periplasm]
   Genes: WP_020333911.1 or WP_020335310.1

37. Arbutin transport via diffusion (extracellular to periplasm) (ARBTtex)
   Arbutin [extracellular space] → Arbutin [periplasm]
   Genes: WP_020333911.1 or WP_020335310.1

38. L-arginine transport via diffusion (extracellular to periplasm) (ARGtex)
   L-Arginine [extracellular space] ⇌ L-Arginine [periplasm]
   Genes: WP_020333911.1 or WP_020335310.1

39. L-ascorbate transport via diffusion (extracellular to periplasm) (ASCBtex)
   L-Ascorbate [extracellular space] ⇌ L-Ascorbate [periplasm]
   Genes: WP_020333911.1 or WP_020335310.1

40. L-asparagine transport via diffusion (extracellular to periplasm) (ASNtex)
   L-Asparagine [extracellular space] ⇌ L-Asparagine [periplasm]
   Genes: WP_020333911.1 or WP_020335310.1

41. Arsenite transport via diffusion (extracellular to periplasm) (ASO3tex)
   Arsenite [extracellular space] ⇌ Arsenite [periplasm]
   Genes: WP_020333911.1 or WP_020335310.1

42. L-aspartate transport via diffusion (extracellular to periplasm) (ASPtex)
   L-Aspartate [extracellular space] ⇌ L-Aspartate [periplasm]
   Genes: WP_020333911.1 or WP_020335310.1

43. Butanesulfonate transport via diffusion (extracellular to periplasm) (BUTSO3tex)
   Butanesulfonate [extracellular space] ⇌ Butanesulfonate [periplasm]
   Genes: WP_014231597.1 or WP_020333911.1 or WP_020335310.1 or WP_020335677.1

44. Butyrate transport via diffusion (extracellular to periplasm) (BUTtex)
   Butyrate (n-C4:0) [extracellular space] ⇌ Butyrate (n-C4:0) [periplasm]
   Genes: WP_014231597.1 or WP_020333911.1 or WP_020335310.1 or WP_020335677.1

45. Calcium (Ca+2) transport via diffusion (extracellular to periplasm) (CA2tex), EC 3.6.3.8
   Calcium [extracellular space] ⇌ Calcium [periplasm]
   Genes: WP_014231597.1 or WP_020333911.1 or WP_020335310.1 or WP_020335677.1

46. Cadmium (Cd+2) transport via diffusion (extracellular to periplasm) (CD2tex)
   Cadmium [extracellular space] ⇌ Cadmium [periplasm]
   Genes: WP_014231597.1 or WP_020333911.1 or WP_020335310.1 or WP_020335677.1

47. L-Cysteinylglycine transport via diffusion (extracellular to periplasm) (CGLYtex)
   Cys-Gly [extracellular space] ⇌ Cys-Gly [periplasm]
   Genes: WP_020333911.1 or WP_020335310.1

48. Choline transport via diffusion (extracellular to periplasm) (CHLtex)
   Choline [extracellular space] ⇌ Choline [periplasm]
   Genes: WP_020333911.1 or WP_020335310.1

49. Chitobiose transport via diffusion (extracellular to periplasm) (CHTBStex)
   N,N'-diacetylchitobiose [extracellular space] ⇌ N,N'-diacetylchitobiose [periplasm]
   Genes: WP_020333911.1 or WP_020335310.1

50. Citrate transport via diffusion (extracellular to periplasm) (CITtex)
   Citrate [extracellular space] ⇌ Citrate [periplasm]
   Genes: WP_020333911.1 or WP_020335310.1

51. Cellobiose transport transport via diffusion extracellular to periplasm (CLBtex)
   Cellobiose [extracellular space] ⇌ Cellobiose [periplasm]
   Genes: WP_020333911.1 or WP_020334970.1 or WP_020335310.1

52. Cellobiose transport via permease (CLBtpp)
   Cellobiose [periplasm] → Cellobiose [cytosol]
   Genes: WP_020333169.1

53. Chloride (Cl-1) transport via diffusion (extracellular to periplasm) (CLtex)
   Chloride [extracellular space] ⇌ Chloride [periplasm]
   Genes: WP_014231597.1 or WP_020333911.1 or WP_020335310.1 or WP_020335677.1

54. CMP transport via diffusion (extracellular to periplasm) (CMPtex)
   CMP [extracellular space] ⇌ CMP [periplasm]
   Genes: WP_020333911.1 or WP_020335310.1

55. Chloramphenicol transport via diffusion (extracellular to periplasm) (CMtex)
   Chloramphenicol [extracellular space] ⇌ Chloramphenicol [periplasm]
   Genes: WP_020333911.1 or WP_020335310.1

56. CO2 transport via diffusion (extracellular to periplasm) (CO2tex)
   CO2 [extracellular space] ⇌ CO2 [periplasm]
   Genes: WP_014231597.1 or WP_020333911.1 or WP_020335310.1 or WP_020335677.1

57. Cobalt (Co+2) transport via diffusion (extracellular to periplasm) (COBALT2tex)
   Co2+ [extracellular space] ⇌ Co2+ [periplasm]
   Genes: WP_014231597.1 or WP_020333911.1 or WP_020335310.1 or WP_020335677.1

58. L-carnitine transport via diffusion (extracellular to periplasm) (CRNtex)
   L-Carnitine [extracellular space] ⇌ L-Carnitine [periplasm]
   Genes: WP_020333911.1 or WP_020335310.1

59. Copper (Cu+2) transport via diffusion (extracellular to periplasm) (CU2tex)
   Cu2+ [extracellular space] ⇌ Cu2+ [periplasm]
   Genes: WP_014231597.1 or WP_020333911.1 or WP_020335310.1 or WP_020335677.1

60. Copper (Cu+1) transport via diffusion (extracellular to periplasm) (CUtex)
   Cu+ [extracellular space] ⇌ Cu+ [periplasm]
   Genes: WP_014231597.1 or WP_020333911.1 or WP_020335310.1 or WP_020335677.1

61. Cyanide transport via diffusion (extracellular to periplasm) (CYANtex)
   Hydrogen cyanide [extracellular space] ⇌ Hydrogen cyanide [periplasm]
   Genes: WP_020333911.1 or WP_020335310.1

62. Cyanate transport via diffusion (extracellular to periplasm) (CYNTtex)
   Cyanate [extracellular space] ⇌ Cyanate [periplasm]
   Genes: WP_020333911.1 or WP_020335310.1

63. L-cysteine transport via diffusion (extracellular to periplasm) (CYStex)
   L-Cysteine [extracellular space] ⇌ L-Cysteine [periplasm]
   Genes: WP_020333911.1 or WP_020335310.1

64. Cytidine transport via diffusion (extracellular to periplasm) (CYTDtex)
   Cytidine [extracellular space] ⇌ Cytidine [periplasm]
   Genes: WP_020333911.1 or WP_020335310.1

65. D-Alanine transport via diffusion (extracellular to periplasm) (DALAtex)
   D-Alanine [extracellular space] ⇌ D-Alanine [periplasm]
   Genes: WP_020333911.1 or WP_020335310.1

66. DAMP transport via diffusion (extracellular to periplasm) (DAMPtex)
   DAMP [extracellular space] ⇌ DAMP [periplasm]
   Genes: WP_020333911.1 or WP_020335310.1

67. D-arabinose transport via diffusion (extracellular to periplasm) (DARBtex)
   D Arabinose [extracellular space] ⇌ D Arabinose [periplasm]
   Genes: WP_020333911.1 or WP_020334970.1 or WP_020335310.1

68. Decanoate transport via diffusion (extracellular to periplasm) (DCAtex)
   Decanoate (n-C10:0) [extracellular space] ⇌ Decanoate (n-C10:0) [periplasm]
   Genes: WP_020333911.1 or WP_020335310.1

69. DCMP transport via diffusion (extracellular to periplasm) (DCMPtex)
   DCMP [extracellular space] ⇌ DCMP [periplasm]
   Genes: WP_020333911.1 or WP_020335310.1

70. 2-dehydro-3-deoxy-D-gluconate transport via diffusion (extracellular to periplasm) (DDGLCNtex)
   2-Dehydro-3-deoxy-D-gluconate [extracellular space] ⇌ 2-Dehydro-3-deoxy-D-gluconate [periplasm]
   Genes: WP_020333911.1 or WP_020335310.1

71. DGMP transport via diffusion (extracellular to periplasm) (DGMPtex)
   DGMP [extracellular space] ⇌ DGMP [periplasm]
   Genes: WP_020333911.1 or WP_020335310.1

72. Deoxyguanosine transport via diffusion (extracellular to periplasm) (DGSNtex)
   Deoxyguanosine [extracellular space] ⇌ Deoxyguanosine [periplasm]
   Genes: WP_020333911.1 or WP_020335310.1

73. Dihydroxyacetone transport via diffusion (extracellular to periplasm) (DHAtex)
   Dihydroxyacetone [extracellular space] ⇌ Dihydroxyacetone [periplasm]
   Genes: WP_020333911.1 or WP_020335310.1

74. DIMP transport via diffusion (extracellular to periplasm) (DIMPtex)
   DIMP [extracellular space] ⇌ DIMP [periplasm]
   Genes: WP_020333911.1 or WP_020335310.1

75. Deoxyinosine transport via diffusion (extracellular to periplasm) (DINStex)
   Deoxyinosine [extracellular space] ⇌ Deoxyinosine [periplasm]
   Genes: WP_020333911.1 or WP_020335310.1

76. D-lactate transport via diffusion (extracellular to periplasm) (D_LACtex)
   D-Lactate [extracellular space] ⇌ D-Lactate [periplasm]
   Genes: WP_020333911.1 or WP_020335310.1

77. Dimethyl sulfoxide transport via diffusion (extracellular to periplasm) (DMSOtex)
   Dimethyl sulfoxide [extracellular space] ⇌ Dimethyl sulfoxide [periplasm]
   Genes: WP_020333911.1 or WP_020335310.1

78. Dimethyl sulfide transport via diffusion (extracellular to periplasm) (DMStex)
   Dimethyl sulfide [extracellular space] ⇌ Dimethyl sulfide [periplasm]
   Genes: WP_020333911.1 or WP_020335310.1

79. Dopamine transport via diffusion (extracellular to periplasm) (DOPAtex)
   Dopamine [extracellular space] ⇌ Dopamine [periplasm]
   Genes: WP_020333911.1 or WP_020335310.1

80. Doxorubicin transport via diffusion (extracellular to periplasm) (DOXRBCNtex)
   Doxorubicin [extracellular space] ⇌ Doxorubicin [periplasm]
   Genes: WP_020333911.1 or WP_020335310.1

81. Deoxyribose transport via diffusion extracellular to periplasm (DRIBtex)
   Deoxyribose [extracellular space] ⇌ Deoxyribose [periplasm]
   Genes: WP_020333911.1 or WP_020335310.1

82. DTMP transport via diffusion (extracellular to periplasm) (DTMPtex)
   DTMP [extracellular space] ⇌ DTMP [periplasm]
   Genes: WP_020333911.1 or WP_020335310.1

83. DUMP transport via diffusion (extracellular to periplasm) (DUMPtex)
   DUMP [extracellular space] ⇌ DUMP [periplasm]
   Genes: WP_020333911.1 or WP_020335310.1

84. Ethanolamine transport via diffusion (extracellular) (ETHAtex)
   Ethanolamine [extracellular space] ⇌ Ethanolamine [periplasm]
   Genes: WP_020333911.1 or WP_020335310.1

85. Ethanesulfonate transport via diffusion (extracellular to periplasm) (ETHSO3tex)
   Ethanesulfonate [extracellular space] ⇌ Ethanesulfonate [periplasm]
   Genes: WP_014231597.1 or WP_020333911.1 or WP_020335310.1 or WP_020335677.1

86. Ethanol transport via diffusion (extracellular to periplasm) (ETOHtex)
   Ethanol [extracellular space] ⇌ Ethanol [periplasm]
   Genes: WP_014231597.1 or WP_020333911.1 or WP_020335310.1 or WP_020335677.1

87. Formaldehyde transport via diffusion (extracellular to periplasm) (FALDtex)
   Formaldehyde [extracellular space] ⇌ Formaldehyde [periplasm]
   Genes: WP_020333911.1 or WP_020335310.1

88. Iron (II) transport via diffusion (extracellular to periplasm) (FE2tex)
   Fe2+ [extracellular space] ⇌ Fe2+ [periplasm]
   Genes: WP_014231597.1 or WP_020333911.1 or WP_020335310.1 or WP_020335677.1

89. Iron (III) transport via diffusion (extracellular to periplasm) (FE3tex)
   Fe3+ [extracellular space] ⇌ Fe3+ [periplasm]
   Genes: WP_014231597.1 or WP_020333911.1 or WP_020335310.1 or WP_020335677.1

90. Formamide transport via diffusion extracellular to periplasm (FOAMtex)
   Formamide [extracellular space] ⇌ Formamide [periplasm]
   Genes: WP_020333911.1 or WP_020335310.1

91. Formate transport via diffusion (extracellular to periplasm) (FORtex)
   Formate [extracellular space] ⇌ Formate [periplasm]
   Genes: WP_014231597.1 or WP_020333911.1 or WP_020335310.1 or WP_020335677.1

92. D-fructose transport via diffusion (extracellular to periplasm) (FRUtex)
   D-Fructose [extracellular space] ⇌ D-Fructose [periplasm]
   Genes: WP_020333911.1 or WP_020335310.1

93. D-fructuronate transport via diffusion (extracellular) (FRUURtex)
   D-Fructuronate [extracellular space] ⇌ D-Fructuronate [periplasm]
   Genes: WP_020333911.1 or WP_020335310.1

94. L-fucose transport via diffusion (extracellular to periplasm) (FUCtex)
   L-Fucose [extracellular space] ⇌ L-Fucose [periplasm]
   Genes: WP_020333911.1 or WP_020335310.1

95. Fumarate transport via diffusion (extracellular to periplasm) (FUMtex)
   Fumarate [extracellular space] ⇌ Fumarate [periplasm]
   Genes: WP_020333911.1 or WP_020335310.1

96. Fusidic acid transport via diffusion (extracellular to periplasm) (FUSAtex)
   Fusidic acid [extracellular space] ⇌ Fusidic acid [periplasm]
   Genes: WP_020333911.1 or WP_020335310.1

97. D-glucose 1-phosphate transport via diffusion (G1Ptex)
   D-Glucose 1-phosphate [extracellular space] ⇌ D-Glucose 1-phosphate [periplasm]
   Genes: WP_020333911.1 or WP_020335310.1

98. Glycero-3-phosphocholine transport via diffusion (extracellular to periplasm) (G3PCtex)
   Sn-Glycero-3-phosphocholine [extracellular space] ⇌ Sn-Glycero-3-phosphocholine [periplasm]
   Genes: WP_020333911.1 or WP_020335310.1

99. Glycero-3-phosphoethanolamine transport via diffusion (extracellular to periplasm) (G3PEtex)
   Sn-Glycero-3-phosphoethanolamine [extracellular space] ⇌ Sn-Glycero-3-phosphoethanolamine [periplasm]
   Genes: WP_020333911.1 or WP_020335310.1

100. Glycerophoglycerol transport via diffusion (extracellular to periplasm) (G3PGtex)
   Glycerophosphoglycerol [extracellular space] ⇌ Glycerophosphoglycerol [periplasm]
   Genes: WP_020333911.1 or WP_020335310.1

101. Glycero-3-phospho-1-inositol transport via diffusion (extracellular to periplasm) (G3PItex)
   Sn-Glycero-3-phospho-1-inositol [extracellular space] ⇌ Sn-Glycero-3-phospho-1-inositol [periplasm]
   Genes: WP_020333911.1 or WP_020335310.1

102. Glycerophosphserine transport via diffusion (extracellular to periplasm) (G3PStex)
   Glycerophosphoserine [extracellular space] ⇌ Glycerophosphoserine [periplasm]
   Genes: WP_020333911.1 or WP_020335310.1

103. D-galactose 1-phosphate transport via diffusion (extracellular to periplasm) (GAL1Ptex)
   Alpha-D-Galactose 1-phosphate [extracellular space] ⇌ Alpha-D-Galactose 1-phosphate [periplasm]
   Genes: WP_020333911.1 or WP_020335310.1

104. Beta D-galactose transport via diffusion (extracellular to periplasm) (GALBDtex)
   Beta D-Galactose [extracellular space] ⇌ Beta D-Galactose [periplasm]
   Genes: WP_020333911.1 or WP_020335310.1

105. D-galactarte transport via diffusion (extracellular to periplasm) (GALCTtex)
   D-Galactarate [extracellular space] ⇌ D-Galactarate [periplasm]
   Genes: WP_020333911.1 or WP_020335310.1

106. D-galactose transport via diffusion (extracellular to periplasm) (GALtex)
   D-Galactose [extracellular space] ⇌ D-Galactose [periplasm]
   Genes: WP_020333911.1 or WP_020335310.1

107. Galactitol transport via diffusion (extracellular to periplasm) (GALTtex)
   Galactitol [extracellular space] ⇌ Galactitol [periplasm]
   Genes: WP_020333911.1 or WP_020335310.1

108. D-galacturonate transport via diffusion (extracellular to periplasm) (GALURtex)
   D-Galacturonate [extracellular space] ⇌ D-Galacturonate [periplasm]
   Genes: WP_014231597.1 or WP_020333911.1 or WP_020335310.1 or WP_020335677.1

109. D-glucosamine transport via diffusion (extracellular to periplasm) (GAMtex)
   D-Glucosamine [extracellular space] ⇌ D-Glucosamine [periplasm]
   Genes: WP_020333911.1 or WP_020335310.1

110. Gamma-butyrobetaine transport via diffusion (extracellular to periplasm) (GBBTNtex)
   Gamma-butyrobetaine [extracellular space] ⇌ Gamma-butyrobetaine [periplasm]
   Genes: WP_020333911.1 or WP_020335310.1

111. D-gluconate transport via diffusion (extracellular to periplasm) (GLCNtex)
   D-Gluconate [extracellular space] ⇌ D-Gluconate [periplasm]
   Genes: WP_020333911.1 or WP_020335310.1

112. D-glucarate transport via diffusion (extracellular to periplasm) (GLCRtex)
   D-Glucarate [extracellular space] ⇌ D-Glucarate [periplasm]
   Genes: WP_020333911.1 or WP_020335310.1

113. Glucose transport via diffusion (extracellular to periplasm) (GLCtex)
   D-Glucose [extracellular space] ⇌ D-Glucose [periplasm]
   Genes: WP_014235001.1 or WP_020333911.1 or WP_020335310.1

114. D-glucuronate 1-phosphate transport via diffusion (extracellular to periplasm) (GLCUR1Ptex)
   D-Glucuronate 1-phosphate [extracellular space] ⇌ D-Glucuronate 1-phosphate [periplasm]
   Genes: WP_020333911.1 or WP_020335310.1

115. D-glucuronat transport via diffusion (extracellular to periplasm) (GLCURtex)
   D-Glucuronate [extracellular space] ⇌ D-Glucuronate [periplasm]
   Genes: WP_014231597.1 or WP_020333911.1 or WP_020335310.1 or WP_020335677.1